Pathway: Porphyrin metabolism - Halosimplex pelagicum
KEGG pathway hpel00860
Organism: Halosimplex pelagicum (Prokaryotes > Archaea > Methanobacteriota > Halosimplex)
The steps and any description are KEGG's general ones. This genome's genes are matched to them by orthology.
Class: Metabolism > Metabolism of cofactors and vitamins

## Heme biosynthesis, archaea, siroheme => heme (module M00847, complete in this genome)
1. Siroheme => 12,18-Didecarboxysiroheme. Siroheme <=> 12,18-Didecarboxysiroheme + 2 CO2 (R12000, EC 4.1.1.111). Catalysed by siroheme decarboxylase: HZS54_21880, HZS54_22615.
2. 12,18-Didecarboxysiroheme <=> Fe-coproporphyrin III (R12001). Catalysed by Fe-coproporphyrin III synthase: HZS54_16170.
3. Fe-coproporphyrin III => Heme. Fe-coproporphyrin III + 2 S-Adenosyl-L-methionine <=> Heme + 2 CO2 + 2 5'-Deoxyadenosine + 2 L-Methionine (R12002, EC 1.3.98.6). Catalysed by AdoMet-dependent heme synthase: HZS54_16180. Alternatively: Fe-coproporphyrin III + 2 Hydrogen peroxide <=> Heme + 2 CO2 + 4 H2O (R11522, EC 1.3.98.5). Catalysed by hydrogen peroxide-dependent heme synthase: HZS54_05335.

## Heme biosynthesis, plants and bacteria, glutamate => heme (module M00121, partly present)
1. L-Glutamate => L-Glutamyl-tRNA(Glu). tRNA(Glu) + L-Glutamate + ATP <=> L-Glutamyl-tRNA(Glu) + Diphosphate + AMP (R05578, EC 6.1.1.17). Catalysed by glutamyl-tRNA synthetase: HZS54_23265.
2. L-Glutamyl-tRNA(Glu) => (S)-4-Amino-5-oxopentanoate. L-Glutamyl-tRNA(Glu) + NADPH + H+ <=> (S)-4-Amino-5-oxopentanoate + tRNA(Glu) + NADP+ (R04109, EC 1.2.1.70). Catalysed by glutamyl-tRNA reductase: HZS54_21890.
3. (S)-4-Amino-5-oxopentanoate => 5-Aminolevulinate. 5-Aminolevulinate <=> (S)-4-Amino-5-oxopentanoate (R02272, EC 5.4.3.8). Catalysed by glutamate-1-semialdehyde 2,1-aminomutase: HZS54_03160.
4. 5-Aminolevulinate => Porphobilinogen. 2 5-Aminolevulinate <=> Porphobilinogen + 2 H2O (R00036, EC 4.2.1.24). Catalysed by porphobilinogen synthase: hemB (HZS54_03660).
5. Porphobilinogen => Hydroxymethylbilane. 4 Porphobilinogen + H2O <=> Hydroxymethylbilane + 4 Ammonia (R00084, EC 2.5.1.61). Catalysed by hydroxymethylbilane synthase: hemC (HZS54_02350).
6. Hydroxymethylbilane => Uroporphyrinogen III. Hydroxymethylbilane <=> Uroporphyrinogen III + H2O (R03165, EC 4.2.1.75). Catalysed by uroporphyrinogen-III synthase: HZS54_02340, HZS54_10925.
7. Uroporphyrinogen III => Coproporphyrinogen III. Reaction R03197. No gene is listed for this step.
8. Coproporphyrinogen III => Protoporphyrinogen IX. Reaction R03220 or R06895. No gene is listed for this step.
9. Protoporphyrinogen IX => Protoporphyrin. Protoporphyrinogen IX + 3 Quinone <=> Protoporphyrin + 3 Hydroquinone (R09489, EC 1.3.5.3). Catalysed by menaquinone-dependent protoporphyrinogen oxidase: HZS54_19830.
10. Protoporphyrin => Heme. Reaction R00310. No gene is listed for this step.

## Siroheme biosynthesis, glutamyl-tRNA => siroheme (module M00846, partly present)
1. L-Glutamyl-tRNA(Glu) => (S)-4-Amino-5-oxopentanoate. Reaction R04109 (HZS54_21890), as in step 2 of module M00121.
2. (S)-4-Amino-5-oxopentanoate => 5-Aminolevulinate. Reaction R02272 (HZS54_03160), as in step 3 of module M00121.
3. 5-Aminolevulinate => Porphobilinogen. Reaction R00036 (hemB), as in step 4 of module M00121.
4. Porphobilinogen => Hydroxymethylbilane. Reaction R00084 (hemC), as in step 5 of module M00121.
5. Hydroxymethylbilane => Uroporphyrinogen III. Reaction R03165 (HZS54_02340, HZS54_10925), as in step 6 of module M00121.
6. Uroporphyrinogen III => Precorrin 2. 2 S-Adenosyl-L-methionine + Uroporphyrinogen III <=> 2 S-Adenosyl-L-homocysteine + Precorrin 2 (R03194, EC 2.1.1.107). Catalysed by uroporphyrin-III C-methyltransferase: cobA (HZS54_02345).
7. Precorrin 2 => Sirohydrochlorin. Precorrin 2 + NAD+ <=> Sirohydrochlorin + NADH + H+ (R03947, EC 1.3.1.76). Catalysed by precorrin-2 dehydrogenase: HZS54_21885.
8. Sirohydrochlorin => Siroheme. Reaction R02864. No gene is listed for this step.

## Cobalamin biosynthesis, cobyrinate a,c-diamide => cobalamin (module M00122, partly present)
1. Cob(II)yrinate a,c diamide => Adenosyl cobyrinate a,c diamide. 2 ATP + 2 Cob(II)yrinate a,c diamide + [Reduced NADPH---hemoprotein reductase] <=> 2 Triphosphate + 2 Adenosyl cobyrinate a,c diamide + [Oxidized NADPH---hemoprotein reductase] (R12184, EC 2.5.1.17). Catalysed by cob(I)alamin adenosyltransferase: HZS54_24995; cob(I)alamin adenosyltransferase: HZS54_08480.
2. Adenosyl cobyrinate a,c diamide => Adenosyl cobyrinate hexaamide. Adenosyl cobyrinate a,c diamide + 4 L-Glutamine + 4 ATP + 4 H2O <=> Adenosyl cobyrinate hexaamide + 4 L-Glutamate + 4 Orthophosphate + 4 ADP (R05225, EC 6.3.5.10). Catalysed by adenosylcobyric acid synthase: HZS54_08500.
3. Adenosyl cobyrinate hexaamide => Adenosyl cobinamide. ATP + Adenosyl cobyrinate hexaamide + (R)-1-Aminopropan-2-ol <=> ADP + Orthophosphate + Adenosyl cobinamide (R07302, EC 6.3.1.10). Catalysed by adenosylcobinamide-phosphate synthase: HZS54_08450.
4. Adenosyl cobinamide => Adenosyl cobinamide phosphate. Reaction R05221 or R06558. No gene is listed for this step.
- Alternative to steps 3-4: Adenosyl cobyrinate hexaamide => Adenosyl cobinamide phosphate. Adenosyl cobyrinate hexaamide + D-1-Aminopropan-2-ol O-phosphate + ATP <=> Adenosyl cobinamide phosphate + ADP + Orthophosphate (R06529, EC 6.3.1.10). Catalysed by adenosylcobinamide-phosphate synthase: HZS54_08450.
5. Adenosyl cobinamide phosphate => Adenosine-GDP-cobinamide. Adenosyl cobinamide phosphate + GTP <=> Adenosine-GDP-cobinamide + Diphosphate (R05222, EC 2.7.7.62). Catalysed by adenosylcobinamide-phosphate guanylyltransferase: HZS54_08460.
6. New starting compound: Dimethylbenzimidazole => N1-(5-Phospho-alpha-D-ribosyl)-5,6-dimethylbenzimidazole. Reaction R04148. No gene is listed for this step.
7. N1-(5-Phospho-alpha-D-ribosyl)-5,6-dimethylbenzimidazole => alpha-Ribazole. Reaction R04594. No gene is listed for this step.
8. Adenosine-GDP-cobinamide + alpha-Ribazole => Cobamide coenzyme. Cobamide coenzyme + GMP <=> Adenosine-GDP-cobinamide + alpha-Ribazole (R05223, EC 2.7.8.26). Catalysed by adenosylcobinamide-GDP ribazoletransferase: cobS (HZS54_08455).

## Further reactions
- Sirohydrochlorin => Cobalt-sirohydrochlorin. Sirohydrochlorin + Cobalt ion <=> Cobalt-sirohydrochlorin + 2 H+ (R05807, EC 4.99.1.3). Catalysed by sirohydrochlorin cobaltochelatase: HZS54_14220.
- Cobalt-precorrin 7 => Cobalt-precorrin 8. Cobalt-precorrin 7 + S-Adenosyl-L-methionine <=> Cobalt-precorrin 8 + S-Adenosyl-L-homocysteine (R07775, EC 2.1.1.289). Catalysed by cobalt-precorrin-7 (C5)-methyltransferase: HZS54_24550.
- Cobyrinate => Cob(II)yrinate a,c diamide. Cobyrinate + 2 L-Glutamine + 2 ATP + 2 H2O <=> Cob(II)yrinate a,c diamide + 2 L-Glutamate + 2 ADP + 2 Orthophosphate (R05815, EC 6.3.5.11). Catalysed by cobyrinic acid a,c-diamide synthase: HZS54_24555.
- Hydrogenobyrinate => Hydrogenobyrinate a,c diamide. Hydrogenobyrinate + 2 L-Glutamine + 2 ATP + 2 H2O <=> Hydrogenobyrinate a,c diamide + 2 Orthophosphate + 2 L-Glutamate + 2 ADP (R05224, EC 6.3.5.9). Catalysed by cobyrinic acid a,c-diamide synthase: HZS54_24555.
- Cob(I)yrinate a,c diamide => Adenosyl cobyrinate a,c diamide. Cob(I)yrinate a,c diamide + ATP <=> Adenosyl cobyrinate a,c diamide + Triphosphate (R05220, EC 2.5.1.17). Catalysed by cob(I)alamin adenosyltransferase: HZS54_24995; cob(I)alamin adenosyltransferase: HZS54_08480.
- Fe2+ => Fe3+. Oxygen + 4 Fe2+ + 4 H+ <=> 4 Fe3+ + 2 H2O (R00078, EC 1.16.3.1). Catalysed by bacterioferritin: HZS54_02285.
- Bilirubin beta-diglucuronide => D-Urobilinogen. Bilirubin beta-diglucuronide + 2 H2O + 3 Reduced acceptor <=> D-Urobilinogen + 2 D-Glucuronate + 3 Acceptor (R04979, EC 3.2.1.31). Catalysed by beta-glucuronidase: HZS54_19505.
- Heme => Heme O. Heme + H2O + trans,trans-Farnesyl diphosphate <=> Heme O + Diphosphate (R07411, EC 2.5.1.141). Catalysed by heme o synthase: HZS54_13535.
- Adenosyl cobinamide => Adenosyl cobyrinate hexaamide. Adenosyl cobyrinate hexaamide + (R)-1-Aminopropan-2-ol <=> Adenosyl cobinamide + H2O (R05226, EC 3.5.1.90). Catalysed by adenosylcobinamide hydrolase: HZS54_08475.
- Cob(I)alamin => Cobamide coenzyme. ATP + Cob(I)alamin <=> Triphosphate + Cobamide coenzyme (R01492, EC 2.5.1.17). Catalysed by cob(I)alamin adenosyltransferase: HZS54_24995; cob(I)alamin adenosyltransferase: HZS54_08480.
- L-Threonine O-3-phosphate => D-1-Aminopropan-2-ol O-phosphate. L-Threonine O-3-phosphate <=> D-1-Aminopropan-2-ol O-phosphate + CO2 (R06530, EC 4.1.1.81). Catalysed by threonine-phosphate decarboxylase: HZS54_08470.
- Cobinamide => Adenosyl cobinamide. ATP + Cobinamide <=> Triphosphate + Adenosyl cobinamide (R07268, EC 2.5.1.17). Catalysed by cob(I)alamin adenosyltransferase: HZS54_24995; cob(I)alamin adenosyltransferase: HZS54_08480.

## Modules complete in this genome
- Heme biosynthesis, archaea, siroheme => heme (M00847)
